One subsystem of EMBL GEMs Thermobifida fusca YX, a genome-scale metabolic model of Thermobifida fusca YX: 98 reactions and 33 genes.
The model file names no subsystems; reactions are grouped by the subsystem or pathway that their identifiers have in BiGG, VMH, KEGG or MetaCyc, so a group may be only a fragment of its pathway.

reaction | equation | compartment | EC | gene rule | PMID
3-oxoacyl-[acyl-carrier-protein] reductase (n-C4:0) | Acetoacetyl-ACP + H+ + NADPH <-> (3R)-3-Hydroxyacyl-[acyl-carrier protein] + NADP+ | cytosol | 1.1.1.100 | fabG or TFU_RS08285 or TFU_RS11435 or TFU_RS06395 | -
3-hydroxyacyl-[acyl-carrier-protein] dehydratase (n-C4:0) | (3R)-3-Hydroxyacyl-[acyl-carrier protein] -> But-2-enoyl-[acyl-carrier protein] + H2O | cytosol | 4.2.1.58 | - | -
Enoyl-[acyl-carrier-protein] reductase (NADH) (n-C4:0) | But-2-enoyl-[acyl-carrier protein] + H+ + NADH -> Butyryl-ACP (n-C4:0ACP) + NAD+ | cytosol | 2.3.1.- | - | -
3-oxoacyl-[acyl-carrier-protein] synthase (n-C6:0) | Butyryl-ACP (n-C4:0ACP) + H+ + Malonyl-[acyl-carrier protein] -> 3-Oxohexanoyl-[acyl-carrier protein] + Acyl carrier protein + CO2 | cytosol | 2.3.1.86 | WP_011291676.1 or TFU_RS09725 | -
3-oxoacyl-[acyl-carrier-protein] reductase (n-C6:0) | 3-Oxohexanoyl-[acyl-carrier protein] + H+ + NADPH <-> (R)-3-Hydroxyhexanoyl-[acyl-carrier protein] + NADP+ | cytosol | 2.3.1.86 | fabG or TFU_RS08285 or TFU_RS11435 or TFU_RS06395 | -
3-hydroxyacyl-[acyl-carrier-protein] dehydratase (n-C6:0) | (R)-3-Hydroxyhexanoyl-[acyl-carrier protein] -> H2O + Trans-Hex-2-enoyl-[acyl-carrier protein] | cytosol | 4.2.1.59 | - | -
Enoyl-[acyl-carrier-protein] reductase (NADH) (n-C6:0) | H+ + NADH + Trans-Hex-2-enoyl-[acyl-carrier protein] -> Hexanoyl-ACP (n-C6:0ACP) + NAD+ | cytosol | 2.3.1.- | - | -
3-oxoacyl-[acyl-carrier-protein] synthase (n-C8:0) | H+ + Hexanoyl-ACP (n-C6:0ACP) + Malonyl-[acyl-carrier protein] -> 3-Oxooctanoyl-[acyl-carrier protein] + Acyl carrier protein + CO2 | cytosol | 2.3.1.86 | WP_011291676.1 or TFU_RS09725 | -
3-oxoacyl-[acyl-carrier-protein] reductase (n-C8:0) | 3-Oxooctanoyl-[acyl-carrier protein] + H+ + NADPH <-> (R)-3-Hydroxyoctanoyl-[acyl-carrier protein] + NADP+ | cytosol | 2.3.1.86 | fabG or TFU_RS08285 or TFU_RS11435 or TFU_RS06395 | -
Acyl-[acyl-carrier-protein] synthetase (n-C14:0) | Acyl carrier protein + ATP + Tetradecanoate (n-C14:0) -> AMP + Myristoyl-ACP (n-C14:0ACP) + Diphosphate | cytosol | 6.2.1.20 | TFU_RS01205 or TFU_RS05150 | -
3-oxoacyl-[acyl-carrier-protein] synthase (n-C16:0) | H+ + Malonyl-[acyl-carrier protein] + Myristoyl-ACP (n-C14:0ACP) -> 3-Oxohexadecanoyl-[acyl-carrier protein] + Acyl carrier protein + CO2 | cytosol | 2.3.1.86 | WP_011291676.1 or TFU_RS09725 | -
3-oxoacyl-[acyl-carrier-protein] reductase (n-C16:0) | 3-Oxohexadecanoyl-[acyl-carrier protein] + H+ + NADPH <-> R-3-hydroxypalmitoyl-[acyl-carrier protein] + NADP+ | cytosol | 2.3.1.86 | fabG or TFU_RS08285 or TFU_RS11435 or TFU_RS06395 | -
3-hydroxyacyl-[acyl-carrier-protein] dehydratase (n-C16:0) | R-3-hydroxypalmitoyl-[acyl-carrier protein] -> H2O + Trans-Hexadec-2-enoyl-[acyl-carrier protein] | cytosol | 4.2.1.59 | - | -
Enoyl-[acyl-carrier-protein] reductase (NADH) (n-C16:0) | H+ + NADH + Trans-Hexadec-2-enoyl-[acyl-carrier protein] -> NAD+ + Palmitoyl-ACP (n-C16:0ACP) | cytosol | 1.3.1.9 | - | -
3-oxoacyl-[acyl-carrier-protein] synthase (n-C18:0) | H+ + Malonyl-[acyl-carrier protein] + Palmitoyl-ACP (n-C16:0ACP) -> 3-Oxooctadecanoyl-[acyl-carrier protein] + Acyl carrier protein + CO2 | cytosol | 2.3.1.41 | WP_011291676.1 or TFU_RS09725 | -
3-oxoacyl-[acyl-carrier-protein] reductase (n-C18:0) | 3-Oxooctadecanoyl-[acyl-carrier protein] + H+ + NADPH <-> (R)-3-Hydroxyoctadecanoyl-[acyl-carrier protein] + NADP+ | cytosol | 1.1.1.100 | fabG or TFU_RS08285 or TFU_RS11435 or TFU_RS06395 | -
3-hydroxyacyl-[acyl-carrier-protein] dehydratase (n-C18:0) | (R)-3-Hydroxyoctadecanoyl-[acyl-carrier protein] -> H2O + Trans-octadec-2-enoyl-[acyl-carrier protein] | cytosol | 4.2.1.61 | - | -
Enoyl-[acyl-carrier-protein] reductase (NADPH) (n-C18:0) | H+ + NADPH + Trans-octadec-2-enoyl-[acyl-carrier protein] -> NADP+ + Octadecanoyl-ACP (n-C18:0ACP) | cytosol | 1.3.1.10 | - | -
Acyl-[acyl-carrier-protein] synthetase  (n-C14:1) | Acyl carrier protein + ATP + Tetradecenoate (n-C14:1) -> AMP + Diphosphate + Cis-tetradec-7-enoyl-[acyl-carrier protein] (n-C14:1) | cytosol | 6.2.1.20 | TFU_RS01205 or TFU_RS05150 | -
3-oxoacyl-[acyl-carrier-protein] synthase (n-C16:1) | H+ + Malonyl-[acyl-carrier protein] + Cis-tetradec-7-enoyl-[acyl-carrier protein] (n-C14:1) -> 3-oxo-cis-palm-9-eoyl-[acyl-carrier protein] + Acyl carrier protein + CO2 | cytosol | 2.3.1.41 | WP_011291676.1 or TFU_RS09725 | -
3-oxoacyl-[acyl-carrier-protein] reductase (n-C16:1) | 3-oxo-cis-palm-9-eoyl-[acyl-carrier protein] + H+ + NADPH -> (R)-3-hydroxy-cis-palm-9-eoyl-[acyl-carrier protein] + NADP+ | cytosol | 1.1.1.100 | fabG or TFU_RS08285 or TFU_RS11435 or TFU_RS06395 | -
3-hydroxyacyl-[acyl-carrier-protein] dehydratase (n-C16:1) | (R)-3-hydroxy-cis-palm-9-eoyl-[acyl-carrier protein] -> H2O + Trans-3-cis-9-palmitoleoyl-[acyl-carrier protein] | cytosol | 4.2.1.61 | - | -
Enoyl-[acyl-carrier-protein] reductase (NADPH) (n-C16:1) | H+ + NADPH + Trans-3-cis-9-palmitoleoyl-[acyl-carrier protein] -> Cis-hexadec-9-enoyl-[acyl-carrier protein] (n-C16:1) + NADP+ | cytosol | 1.3.1.10 | - | -
3-oxoacyl-[acyl-carrier-protein] synthase (n-C18:1) | H+ + Cis-hexadec-9-enoyl-[acyl-carrier protein] (n-C16:1) + Malonyl-[acyl-carrier protein] -> 3-oxo-cis-vacc-11-enoyl-[acyl-carrier protein] + Acyl carrier protein + CO2 | cytosol | 2.3.1.179 | WP_011291676.1 or TFU_RS09725 | -
3-oxoacyl-[acyl-carrier-protein] reductase (n-C18:1) | 3-oxo-cis-vacc-11-enoyl-[acyl-carrier protein] + H+ + NADPH -> (R)-3-hydroxy-cis-vacc-11-enoyl-[acyl-carrier protein] + NADP+ | cytosol | 1.1.1.100 | fabG or TFU_RS08285 or TFU_RS11435 or TFU_RS06395 | -
3-hydroxyacyl-[acyl-carrier-protein] dehydratase (n-C18:1) | (R)-3-hydroxy-cis-vacc-11-enoyl-[acyl-carrier protein] -> H2O + Trans-3-cis-11-vacceoyl-[acyl-carrier protein] | cytosol | 4.2.1.61 | - | -
Enoyl-[acyl-carrier-protein] reductase (NADH) (n-C18:1) | H+ + NADH + Trans-3-cis-11-vacceoyl-[acyl-carrier protein] -> NAD+ + Cis-octadec-11-enoyl-[acyl-carrier protein] (n-C18:1) | cytosol | 1.3.1.9 | - | -
Acyl-[acyl-carrier-protein] synthetase  (n-C16:0) | Acyl carrier protein + ATP + Hexadecanoate (n-C16:0) -> AMP + Palmitoyl-ACP (n-C16:0ACP) + Diphosphate | cytosol | 6.2.1.20 | TFU_RS01205 or TFU_RS05150 | -
Acyl-[acyl-carrier-protein] synthetase  (n-C16:1) | Acyl carrier protein + ATP + Hexadecenoate (n-C16:1) -> AMP + Cis-hexadec-9-enoyl-[acyl-carrier protein] (n-C16:1) + Diphosphate | cytosol | - | TFU_RS01205 or TFU_RS05150 | -
Acyl-[acyl-carrier-protein] synthetase  (n-C18:1) | Acyl carrier protein + ATP + Octadecenoate (n-C18:1) -> AMP + Cis-octadec-11-enoyl-[acyl-carrier protein] (n-C18:1) + Diphosphate | cytosol | - | TFU_RS01205 or TFU_RS05150 | -
Acyl-[acyl-carrier-protein] synthetase  (n-C18:0) | Acyl carrier protein + ATP + Octadecanoate (n-C18:0) -> AMP + Octadecanoyl-ACP (n-C18:0ACP) + Diphosphate | cytosol | 6.2.1.20 | TFU_RS01205 or TFU_RS05150 | -
Acyl-[acyl-carrier-protein] synthetase  (n-C12:0) | Acyl carrier protein + ATP + Dodecanoate (n-C12:0) -> AMP + Dodecanoyl-ACP (n-C12:0ACP) + Diphosphate | cytosol | 6.2.1. | TFU_RS01205 or TFU_RS05150 | -
3-oxoacyl-[acyl-carrier-protein] synthase (n-C14:0) | Dodecanoyl-ACP (n-C12:0ACP) + H+ + Malonyl-[acyl-carrier protein] -> 3-Oxotetradecanoyl-[acyl-carrier protein] + Acyl carrier protein + CO2 | cytosol | 2.3.1.86 | WP_011291676.1 or TFU_RS09725 | -
3-oxoacyl-[acyl-carrier-protein] reductase (n-C14:0) | 3-Oxotetradecanoyl-[acyl-carrier protein] + H+ + NADPH <-> (R)-3-Hydroxytetradecanoyl-[acyl-carrier protein] + NADP+ | cytosol | 2.3.1.86 | fabG or TFU_RS08285 or TFU_RS11435 or TFU_RS06395 | -
Acyl-[acyl-carrier-protein] synthetase  (n-C10:0) | Acyl carrier protein + ATP + Decanoate (n-C10:0) -> AMP + Decanoyl-ACP (n-C10:0ACP) + Diphosphate | cytosol | 6.2.1.20 | TFU_RS01205 or TFU_RS05150 | -
3-oxoacyl-[acyl-carrier-protein] synthase (n-C12:0) | Decanoyl-ACP (n-C10:0ACP) + H+ + Malonyl-[acyl-carrier protein] -> 3-Oxododecanoyl-[acyl-carrier protein] + Acyl carrier protein + CO2 | cytosol | 2.3.1.86 | WP_011291676.1 or TFU_RS09725 | -
3-oxoacyl-[acyl-carrier-protein] reductase (n-C12:0) | 3-Oxododecanoyl-[acyl-carrier protein] + H+ + NADPH <-> (R)-3-Hydroxydodecanoyl-[acyl-carrier protein] + NADP+ | cytosol | 2.3.1.86 | fabG or TFU_RS08285 or TFU_RS11435 or TFU_RS06395 | -
Acyl-[acyl-carrier-protein] synthetase  (n-C8:0) | Acyl carrier protein + ATP + Octanoate (n-C8:0) -> AMP + Octanoyl-ACP (n-C8:0ACP) + Diphosphate | cytosol | 6.2.1. | TFU_RS01205 or TFU_RS05150 | -
3-oxoacyl-[acyl-carrier-protein] synthase (n-C10:0) | H+ + Malonyl-[acyl-carrier protein] + Octanoyl-ACP (n-C8:0ACP) -> 3-Oxodecanoyl-[acyl-carrier protein] + Acyl carrier protein + CO2 | cytosol | 2.3.1.86 | WP_011291676.1 or TFU_RS09725 | -
3-oxoacyl-[acyl-carrier-protein] reductase (n-C10:0) | 3-Oxodecanoyl-[acyl-carrier protein] + H+ + NADPH <-> (R)-3-Hydroxydecanoyl-[acyl-carrier protein] + NADP+ | cytosol | 2.3.1.86 | fabG or TFU_RS08285 or TFU_RS11435 or TFU_RS06395 | -
3-hydroxyacyl-[acyl-carrier-protein] dehydratase (n-C10:0) | (R)-3-Hydroxydecanoyl-[acyl-carrier protein] -> H2O + Trans-Dec-2-enoyl-[acyl-carrier protein] | cytosol | 4.2.1.59 | - | -
Trans-2-decenoyl-ACP isomerase | Trans-Dec-2-enoyl-[acyl-carrier protein] <-> Cis-dec-3-enoyl-[acyl-carrier protein] (n-C10:1) | cytosol | - | - | -
3-oxoacyl-[acyl-carrier-protein] synthase (n-C12:1) | Cis-dec-3-enoyl-[acyl-carrier protein] (n-C10:1) + H+ + Malonyl-[acyl-carrier protein] -> 3-oxo-cis-dodec-5-enoyl-[acyl-carrier protein] + Acyl carrier protein + CO2 | cytosol | 2.3.1.41 | WP_011291676.1 or TFU_RS09725 | -
3-oxoacyl-[acyl-carrier-protein] reductase (n-C12:1) | 3-oxo-cis-dodec-5-enoyl-[acyl-carrier protein] + H+ + NADPH -> (R)-3-hydroxy-cis-dodec-5-enoyl-[acyl-carrier protein] + NADP+ | cytosol | 1.1.1.100 | fabG or TFU_RS08285 or TFU_RS11435 or TFU_RS06395 | -
3-hydroxyacyl-[acyl-carrier-protein] dehydratase (n-C12:1) | (R)-3-hydroxy-cis-dodec-5-enoyl-[acyl-carrier protein] -> H2O + Trans-3-cis-5-dodecenoyl-[acyl-carrier protein] | cytosol | 4.2.1.61 | - | -
Enoyl-[acyl-carrier-protein] reductase (NADH) (n-C12:1) | H+ + NADH + Trans-3-cis-5-dodecenoyl-[acyl-carrier protein] -> Cis-dodec-5-enoyl-[acyl-carrier protein] (n-C12:1) + NAD+ | cytosol | 1.3.1.9 | - | -
3-oxoacyl-[acyl-carrier-protein] synthase (n-C14:1) | Cis-dodec-5-enoyl-[acyl-carrier protein] (n-C12:1) + H+ + Malonyl-[acyl-carrier protein] -> 3-oxo-cis-myristol-7-eoyl-[acyl-carrier protein] + Acyl carrier protein + CO2 | cytosol | 2.3.1.41 | WP_011291676.1 or TFU_RS09725 | -
3-oxoacyl-[acyl-carrier-protein] reductase (n-C14:1) | 3-oxo-cis-myristol-7-eoyl-[acyl-carrier protein] + H+ + NADPH -> (R)-3-hydroxy-cis-myristol-7-eoyl-[acyl-carrier protein] + NADP+ | cytosol | 1.1.1.100 | fabG or TFU_RS08285 or TFU_RS11435 or TFU_RS06395 | -
3-hydroxyacyl-[acyl-carrier-protein] dehydratase (n-C14:1) | (R)-3-hydroxy-cis-myristol-7-eoyl-[acyl-carrier protein] -> H2O + Trans-3-cis-7-myristoleoyl-[acyl-carrier protein] | cytosol | 4.2.1.61 | - | -
Enoyl-[acyl-carrier-protein] reductase (NADPH) (n-C14:1) | H+ + NADPH + Trans-3-cis-7-myristoleoyl-[acyl-carrier protein] -> NADP+ + Cis-tetradec-7-enoyl-[acyl-carrier protein] (n-C14:1) | cytosol | 1.3.1.10 | - | -
D-alanine-D-alanine ligase (reversible) | 2 D-Alanine + ATP <-> ADP + D-Alanyl-D-alanine + H+ + Phosphate | cytosol | 6.3.2.4 | TFU_RS03175 or TFU_RS08085 | -
UDP-N-acetylmuramoyl-L-alanyl-D-glutamyl-meso-2,6-diaminopimeloyl-D-alanyl-D-alanine synthetase | D-Alanyl-D-alanine + ATP + UDP-N-acetylmuramoyl-L-alanyl-D-gamma-glutamyl-meso-2,6-diaminopimelate -> ADP + H+ + Phosphate + UDP-N-acetylmuramoyl-L-alanyl-D-glutamyl-meso-2,6-diaminopimeloyl-D-alanyl-D-alanine | cytosol | 6.3.2.10 | TFU_RS05525 | -
Phospho-N-acetylmuramoyl-pentapeptide-transferase (meso-2,6-diaminopimelate) | Undecaprenyl phosphate + UDP-N-acetylmuramoyl-L-alanyl-D-glutamyl-meso-2,6-diaminopimeloyl-D-alanyl-D-alanine -> Undecaprenyl-diphospho-N-acetylmuramoyl-L-alanyl-D-glutamyl-meso-2,6-diaminopimeloyl-D-alanyl-D-alanine + UMP | cytosol | 2.7.8.13 | mraY | -
UDP-N-acetylglucosamine-N-acetylmuramyl-(pentapeptide)pyrophosphoryl-undecaprenol N-acetylglucosamine transferase | UDP-N-acetyl-D-glucosamine + Undecaprenyl-diphospho-N-acetylmuramoyl-L-alanyl-D-glutamyl-meso-2,6-diaminopimeloyl-D-alanyl-D-alanine -> H+ + Undecaprenyl-diphospho-N-acetylmuramoyl-(N-acetylglucosamine)-L-ala-D-glu-meso-2,6-diaminopimeloyl-D-ala-D-ala + UDP | cytosol | 2.4.1.227 | murG | -
Ethanolamine ammonia-lyase | Ethanolamine -> Acetaldehyde + Ammonium | cytosol | 4.3.1.7 | - | -
Fatty-acid-CoA ligase (decanoate transport via vectoral Co-A coupling) | ATP [cytosol] + CoA [cytosol] + Decanoate (n-C10:0) [periplasm] + H+ [periplasm] -> AMP [cytosol] + Decanoyl-CoA (n-C10:0CoA) [cytosol] + H+ [cytosol] + Diphosphate [cytosol] | several | - | TFU_RS07655 or TFU_RS11135 | -
Fatty-acid-CoA thioesterase (decanoate) | Decanoyl-CoA (n-C10:0CoA) + H2O -> CoA + Decanoate (n-C10:0) + H+ | cytosol | 3.1.2.2 | tesB | -
Fatty-acid-CoA ligase (dodecanoate transport via vectoral Co-A coupling) | ATP [cytosol] + CoA [cytosol] + Dodecanoate (n-C12:0) [periplasm] + H+ [periplasm] -> AMP [cytosol] + Dodecanoyl-CoA (n-C12:0CoA) [cytosol] + H+ [cytosol] + Diphosphate [cytosol] | several | - | TFU_RS07655 or TFU_RS11135 | -
Fatty-acid-CoA thioesterase (dodecanoate) | Dodecanoyl-CoA (n-C12:0CoA) + H2O -> CoA + Dodecanoate (n-C12:0) + H+ | cytosol | 3.1.2.2 | tesB | -
Fatty-acid-CoA ligase (tetradecanoate transport via vectoral Co-A coupling) | ATP [cytosol] + CoA [cytosol] + H+ [periplasm] + Tetradecanoate (n-C14:0) [periplasm] -> AMP [cytosol] + H+ [cytosol] + Diphosphate [cytosol] + Tetradecanoyl-CoA (n-C14:0CoA) [cytosol] | several | - | TFU_RS07655 or TFU_RS11135 | -
Fatty-acid-CoA thioesterase (tetradecanoate) | H2O + Tetradecanoyl-CoA (n-C14:0CoA) -> CoA + H+ + Tetradecanoate (n-C14:0) | cytosol | 3.1.2.2 | tesB | -
Fatty-acid-CoA ligase (tetradecenoate transport via vectoral Co-A coupling) | ATP [cytosol] + CoA [cytosol] + H+ [periplasm] + Tetradecenoate (n-C14:1) [periplasm] -> AMP [cytosol] + H+ [cytosol] + Diphosphate [cytosol] + Tetradecenoyl-CoA (n-C14:1CoA) [cytosol] | several | - | TFU_RS11135 | -
Fatty-acid-CoA thioesterase (tetradecenoate) | H2O + Tetradecenoyl-CoA (n-C14:1CoA) -> CoA + H+ + Tetradecenoate (n-C14:1) | cytosol | - | tesB | -
Fatty-acid-CoA ligase (hexadecanoate transport via vectoral Co-A coupling) | ATP [cytosol] + CoA [cytosol] + H+ [periplasm] + Hexadecanoate (n-C16:0) [periplasm] -> AMP [cytosol] + H+ [cytosol] + Palmitoyl-CoA (n-C16:0CoA) [cytosol] + Diphosphate [cytosol] | several | - | TFU_RS07655 or TFU_RS11135 | -
Fatty-acid-CoA thioesterase (hexadecanoate) | H2O + Palmitoyl-CoA (n-C16:0CoA) -> CoA + H+ + Hexadecanoate (n-C16:0) | cytosol | 3.1.2.22 | tesB | -
Fatty-acid-CoA ligase (hexadecenoate transport via vectoral Co-A coupling) | ATP [cytosol] + CoA [cytosol] + H+ [periplasm] + Hexadecenoate (n-C16:1) [periplasm] -> AMP [cytosol] + H+ [cytosol] + Hexadecenoyl-CoA (n-C16:1CoA) [cytosol] + Diphosphate [cytosol] | several | - | TFU_RS11135 | -
Fatty-acid-CoA thioesterase (hexadecenoate) | H2O + Hexadecenoyl-CoA (n-C16:1CoA) -> CoA + H+ + Hexadecenoate (n-C16:1) | cytosol | - | tesB | -
Fatty-acid-CoA ligase (octadecanoate transport via vectoral Co-A coupling) | ATP [cytosol] + CoA [cytosol] + H+ [periplasm] + Octadecanoate (n-C18:0) [periplasm] -> AMP [cytosol] + H+ [cytosol] + Diphosphate [cytosol] + Stearoyl-CoA (n-C18:0CoA) [cytosol] | several | - | TFU_RS11135 | -
Fatty-acid-CoA thioesterase (octadecanoate) | H2O + Stearoyl-CoA (n-C18:0CoA) -> CoA + H+ + Octadecanoate (n-C18:0) | cytosol | 3.1.2.2 | tesB | -
Fatty-acid-CoA ligase (octadecenoate transport via vectoral Co-A coupling) | ATP [cytosol] + CoA [cytosol] + H+ [periplasm] + Octadecenoate (n-C18:1) [periplasm] -> AMP [cytosol] + H+ [cytosol] + Octadecenoyl-CoA (n-C18:1CoA) [cytosol] + Diphosphate [cytosol] | several | - | TFU_RS11135 | -
Fatty-acid-CoA thioesterase (octadecenoate) | H2O + Octadecenoyl-CoA (n-C18:1CoA) -> CoA + H+ + Octadecenoate (n-C18:1) | cytosol | - | tesB | -
Fatty-acid-CoA ligase (hexanoate transport via vectoral Co-A coupling) | ATP [cytosol] + CoA [cytosol] + H+ [periplasm] + Hexanoate (n-C6:0) [periplasm] -> AMP [cytosol] + H+ [cytosol] + Hexanoyl-CoA (n-C6:0CoA) [cytosol] + Diphosphate [cytosol] | several | - | TFU_RS07655 or TFU_RS11135 | -
Fatty-acid-CoA thioesterase (hexanoate) | H2O + Hexanoyl-CoA (n-C6:0CoA) -> CoA + H+ + Hexanoate (n-C6:0) | cytosol | - | tesB | -
Fatty-acid-CoA ligase (octanoate transport via vectoral Co-A coupling) | ATP [cytosol] + CoA [cytosol] + H+ [periplasm] + Octanoate (n-C8:0) [periplasm] -> AMP [cytosol] + H+ [cytosol] + Octanoyl-CoA (n-C8:0CoA) [cytosol] + Diphosphate [cytosol] | several | - | TFU_RS07655 or TFU_RS11135 | -
Fatty-acid-CoA thioesterase (octanoate) | H2O + Octanoyl-CoA (n-C8:0CoA) -> CoA + H+ + Octanoate (n-C8:0) | cytosol | - | tesB | -
Glucosamine-1-phosphate N-acetyltransferase | Acetyl-CoA + D-Glucosamine 1-phosphate -> N-Acetyl-D-glucosamine 1-phosphate + CoA + H+ | cytosol | 2.3.1.157 | glmU | -
UDP-N-acetylglucosamine diphosphorylase | N-Acetyl-D-glucosamine 1-phosphate + H+ + UTP -> Diphosphate + UDP-N-acetyl-D-glucosamine | cytosol | 2.7.7.23 | glmU | -
UDP-N-acetylglucosamine 1-carboxyvinyltransferase | Phosphoenolpyruvate + UDP-N-acetyl-D-glucosamine -> Phosphate + UDP-N-acetyl-3-O-(1-carboxyvinyl)-D-glucosamine | cytosol | 2.5.1.7 | murA | -
UDP-N-acetylenolpyruvoylglucosamine reductase | H+ + NADPH + UDP-N-acetyl-3-O-(1-carboxyvinyl)-D-glucosamine -> NADP+ + UDP-N-acetylmuramate | cytosol | 1.3.1.98 | TFU_RS13255 | -
UDP-N-acetylmuramoyl-L-alanine synthetase | L-Alanine + ATP + UDP-N-acetylmuramate -> ADP + H+ + Phosphate + UDP-N-acetylmuramoyl-L-alanine | cytosol | 6.3.2.8 | murC | -
UDP-N-acetylmuramoyl-L-alanyl-D-glutamate synthetase | ATP + D-Glutamate + UDP-N-acetylmuramoyl-L-alanine -> ADP + H+ + Phosphate + UDP-N-acetylmuramoyl-L-alanyl-D-glutamate | cytosol | 6.3.2.9 | murD | -
UDP-N-acetylmuramoyl-L-alanyl-D-glutamyl-meso-2,6-diaminopimelate synthetase | Meso-2,6-Diaminoheptanedioate + ATP + UDP-N-acetylmuramoyl-L-alanyl-D-glutamate -> ADP + H+ + Phosphate + UDP-N-acetylmuramoyl-L-alanyl-D-gamma-glutamyl-meso-2,6-diaminopimelate | cytosol | 6.3.2.13 | TFU_RS05520 or TFU_RS13515 | -
UTP-glucose-1-phosphate uridylyltransferase (irreversible) | D-Glucose 1-phosphate + H+ + UTP -> Diphosphate + UDPglucose | cytosol | 2.7.7.9 | WP_016188143.1 | -
UDPglucose 6-dehydrogenase | H2O + 2 NAD+ + UDPglucose -> 3 H+ + 2 NADH + UDP-D-glucuronate | cytosol | 1.1.1.22 | TFU_RS12570 or TFU_RS12645 | -
Glutamine-fructose-6-phosphate transaminase | D-Fructose 6-phosphate + L-Glutamine -> D-Glucosamine 6-phosphate + L-Glutamate | cytosol | 2.6.1.16 | glmS | -
Phosphoglucosamine mutase | D-Glucosamine 1-phosphate <-> D-Glucosamine 6-phosphate | cytosol | 5.4.2.10 | - | -
Glutamate racemase | D-Glutamate <-> L-Glutamate | cytosol | 5.1.1.3 | TFU_RS10680 | -
Myo-inositol 1-phosphatase | H2O + 1D-myo-Inositol 1-phosphate -> Myo-Inositol + Phosphate | cytosol | 3.1.3.25 | TFU_RS06060 or TFU_RS09560 | -
Murein polymerizing transglycosylase | 2 Undecaprenyl-diphospho-N-acetylmuramoyl-(N-acetylglucosamine)-L-ala-D-glu-meso-2,6-diaminopimeloyl-D-ala-D-ala -> 2 H+ + Two linked disacharide pentapeptide murein units (uncrosslinked, middle of chain) + 2 Undecaprenyl diphosphate | extracellular space | - | WP_011293514.1 | -
Murein crosslinking transpeptidase 1A:(A2pm->D-ala) (periplasm) | Two linked disacharide pentapeptide murein units (uncrosslinked, middle of chain) -> D-Alanine + Two disacharide linked murein units, pentapeptide crosslinked tetrapeptide (A2pm->D-ala) (middle of chain) | extracellular space | - | WP_011293514.1 | -
Murein crosslinking transpeptidase 1B:(A2pm->A2pm) (periplasm) | Two linked disacharide pentapeptide murein units (uncrosslinked, middle of chain) -> D-Alanyl-D-alanine + Two disacharide linked murein units, pentapeptide corsslinked tripeptide (A2pm->A2pm) (middle of chain) | extracellular space | - | WP_011293514.1 | -
Murein polymerizing transglycosylase 2 (three linked units) | Two linked disacharide pentapeptide murein units (uncrosslinked, middle of chain) + Undecaprenyl-diphospho-N-acetylmuramoyl-(N-acetylglucosamine)-L-ala-D-glu-meso-2,6-diaminopimeloyl-D-ala-D-ala -> H+ + Three linked disacharide pentapeptide murein units (uncrosslinked, middle of chain) + Undecaprenyl diphosphate | extracellular space | - | WP_011293514.1 | -
Murein crosslinking transpeptidase 1A:(A2pm->D-ala) (periplasm) | Three linked disacharide pentapeptide murein units (uncrosslinked, middle of chain) -> 2 D-Alanine + Three disacharide linked murein units (pentapeptide crosslinked tetrapeptide (A2pm->D-ala) tetrapeptide corsslinked tetrapeptide (A2pm->D-ala)) (middle of chain) | extracellular space | - | WP_011293514.1 | -
Undecaprenyl-diphosphatase | H2O + Undecaprenyl diphosphate -> H+ + Phosphate + Undecaprenyl phosphate | cytosol | - | TFU_RS09050 | -
Undecaprenyl phosphate transport (external to cytoplasm) | Undecaprenyl phosphate [extracellular space] -> Undecaprenyl phosphate [cytosol] | several | - | - | -
GDP-mannose mannosyl hydrolase | GDP-D-mannose + H2O -> GDP + H+ + D-Mannose | cytosol | - | - | -
GDP-mannose phyrophosphatase | GDP-D-mannose + H2O -> GMP + 2 H+ + D-Mannose 1-phosphate | cytosol | 3.6.1.21 | - | -
Mannose-1-phosphate guanylyltransferase (GDP) | GDP + H+ + D-Mannose 1-phosphate -> GDP-D-mannose + Phosphate | cytosol | 2.7.7.22 | TFU_RS14060 | -

Genes: fabG, TFU_RS08285, TFU_RS11435, TFU_RS06395, WP_011291676.1, TFU_RS09725, TFU_RS01205, TFU_RS05150, TFU_RS03175, TFU_RS08085, tesB, TFU_RS07655, TFU_RS11135, glmU, WP_016188143.1, glmS, TFU_RS10680, TFU_RS14060, WP_011293514.1, TFU_RS06060, TFU_RS09560, mraY, TFU_RS05520, TFU_RS13515, murA, murG, murD, murC, TFU_RS13255, TFU_RS09050, TFU_RS12570, TFU_RS12645, TFU_RS05525

Subsystem: Cell Envelope Biosynthesis